Coenzyme A biosynthesis in Candidatus Enterovibrio escicola

Class: Cofactor biosynthesis. Proteins placed by automatic annotation (unreviewed entries).

Sub-pathway: CoA from (R)-pantothenate
Step 1 of 5: pantothenate kinase (EC 2.7.1.33). Genes: coaA (BTN49_0898, A0A2A5T6W4)
  (R)-pantothenate + ATP = (R)-4'-phosphopantothenate + ADP + H(+) [RHEA:16373]
Step 3 of 5: phosphopantothenoylcysteine decarboxylase (EC 4.1.1.36); phosphopantothenate--cysteine ligase (CTP) (EC 6.3.2.5). Genes: coaBC (BTN49_1167, A0A2A5T4V1)
  N-[(R)-4-phosphopantothenoyl]-L-cysteine + H(+) = (R)-4'-phosphopantetheine + CO2 [RHEA:16793]
  (R)-4'-phosphopantothenate + L-cysteine + CTP = N-[(R)-4-phosphopantothenoyl]-L-cysteine + CMP + diphosphate + H(+) [RHEA:19397]
Step 4 of 5: pantetheine-phosphate adenylyltransferase (EC 2.7.7.3). Genes: coaD (BTN49_1145, A0A2A5T4Q4)
  (R)-4'-phosphopantetheine + ATP + H(+) = 3'-dephospho-CoA + diphosphate [RHEA:19801]
Step 5 of 5: dephospho-CoA kinase (EC 2.7.1.24). Genes: coaE (BTN49_0984, A0A2A5T5E3)
  3'-dephospho-CoA + ATP = ADP + CoA + H(+) [RHEA:18245]
